Pathway: Fatty acid biosynthesis - Aeromicrobium wangtongii
KEGG pathway awn00061
Organism: Aeromicrobium wangtongii (Prokaryotes > Bacteria > Actinomycetota > Aeromicrobium)
Projected from a reference pathway through KEGG orthologs, so not all of it need apply to this organism.
Class: Metabolism > Lipid metabolism

## Fatty acid biosynthesis, elongation (module M00083, complete in this genome)
(1) Acetyl-[acyl-carrier protein] + Malonyl-[acyl-carrier protein] => Acetoacetyl-[acp]. Acetyl-[acyl-carrier protein] + Malonyl-[acyl-carrier protein] <=> Acetoacetyl-[acp] + CO2 + Acyl-carrier protein (R04355, EC 2.3.1.-). Catalysed by fatty acid synthase, bacteria type: NQV15_05190.
(2) Acetoacetyl-[acp] <=> (3R)-3-Hydroxybutanoyl-[acyl-carrier protein]. (3R)-3-Hydroxybutanoyl-[acyl-carrier protein] + NADP+ <=> Acetoacetyl-[acp] + NADPH + H+ (R04533, EC 1.1.1.100, 2.3.1.-). Catalysed by 3-oxoacyl-[acyl-carrier protein] reductase: NQV15_01780, NQV15_03840, fabG (NQV15_05225), NQV15_07585, NQV15_07795, NQV15_08295; fatty acid synthase, bacteria type: NQV15_05190.
(3) (3R)-3-Hydroxybutanoyl-[acyl-carrier protein] <=> But-2-enoyl-[acyl-carrier protein]. (3R)-3-Hydroxybutanoyl-[acyl-carrier protein] <=> But-2-enoyl-[acyl-carrier protein] + H2O (R04428, EC 2.3.1.-). Catalysed by fatty acid synthase, bacteria type: NQV15_05190.
(4) But-2-enoyl-[acyl-carrier protein] <=> Butyryl-[acp]. Butyryl-[acp] + NAD+ <=> But-2-enoyl-[acyl-carrier protein] + NADH + H+ (R04429, EC 2.3.1.-). Catalysed by fatty acid synthase, bacteria type: NQV15_05190. Alternatively: Butyryl-[acp] + NADP+ <=> But-2-enoyl-[acyl-carrier protein] + NADPH + H+ (R04430, EC 1.3.1.104). Catalysed by enoyl-[acyl-carrier protein] reductase III: NQV15_07675, NQV15_14330.
(5) Butyryl-[acp] + Malonyl-[acyl-carrier protein] => 3-Oxohexanoyl-[acp]. Butyryl-[acp] + Malonyl-[acyl-carrier protein] <=> 3-Oxohexanoyl-[acp] + CO2 + Acyl-carrier protein (R04952, EC 2.3.1.-). Catalysed by fatty acid synthase, bacteria type: NQV15_05190.
(6) 3-Oxohexanoyl-[acp] <=> (3R)-3-Hydroxyhexanoyl-[acyl-carrier protein]. (3R)-3-Hydroxyhexanoyl-[acyl-carrier protein] + NADP+ <=> 3-Oxohexanoyl-[acp] + NADPH + H+ (R04953, EC 1.1.1.100, 2.3.1.-). Catalysed by 3-oxoacyl-[acyl-carrier protein] reductase: NQV15_01780, NQV15_03840, fabG, NQV15_07585, NQV15_07795, NQV15_08295; fatty acid synthase, bacteria type: NQV15_05190.
(7) (3R)-3-Hydroxyhexanoyl-[acyl-carrier protein] <=> trans-Hex-2-enoyl-[acp]. (3R)-3-Hydroxyhexanoyl-[acyl-carrier protein] <=> trans-Hex-2-enoyl-[acp] + H2O (R04954, EC 2.3.1.-). Catalysed by fatty acid synthase, bacteria type: NQV15_05190.
(8) trans-Hex-2-enoyl-[acp] <=> Hexanoyl-[acp]. Hexanoyl-[acp] + NAD+ <=> trans-Hex-2-enoyl-[acp] + NADH + H+ (R04955, EC 2.3.1.-). Catalysed by fatty acid synthase, bacteria type: NQV15_05190. Alternatively: Hexanoyl-[acp] + NADP+ <=> trans-Hex-2-enoyl-[acp] + NADPH + H+ (R04956, EC 1.3.1.104). Catalysed by enoyl-[acyl-carrier protein] reductase III: NQV15_07675, NQV15_14330.
(9) Hexanoyl-[acp] + Malonyl-[acyl-carrier protein] => 3-Oxooctanoyl-[acp]. Hexanoyl-[acp] + Malonyl-[acyl-carrier protein] <=> 3-Oxooctanoyl-[acp] + CO2 + Acyl-carrier protein (R04957, EC 2.3.1.-). Catalysed by fatty acid synthase, bacteria type: NQV15_05190.
(10) 3-Oxooctanoyl-[acp] <=> (3R)-3-Hydroxyoctanoyl-[acyl-carrier protein]. (3R)-3-Hydroxyoctanoyl-[acyl-carrier protein] + NADP+ <=> 3-Oxooctanoyl-[acp] + NADPH + H+ (R04536, EC 1.1.1.100, 2.3.1.-). Catalysed by 3-oxoacyl-[acyl-carrier protein] reductase: NQV15_01780, NQV15_03840, fabG, NQV15_07585, NQV15_07795, NQV15_08295; fatty acid synthase, bacteria type: NQV15_05190.
(11) (3R)-3-Hydroxyoctanoyl-[acyl-carrier protein] <=> trans-Oct-2-enoyl-[acp]. (3R)-3-Hydroxyoctanoyl-[acyl-carrier protein] <=> trans-Oct-2-enoyl-[acp] + H2O (R04537, EC 2.3.1.-). Catalysed by fatty acid synthase, bacteria type: NQV15_05190.
(12) trans-Oct-2-enoyl-[acp] <=> Octanoyl-[acp]. Octanoyl-[acp] + NAD+ <=> trans-Oct-2-enoyl-[acp] + NADH + H+ (R04958, EC 2.3.1.-). Catalysed by fatty acid synthase, bacteria type: NQV15_05190. Alternatively: Octanoyl-[acp] + NADP+ <=> trans-Oct-2-enoyl-[acp] + NADPH + H+ (R04959, EC 1.3.1.104). Catalysed by enoyl-[acyl-carrier protein] reductase III: NQV15_07675, NQV15_14330.
(13) Octanoyl-[acp] + Malonyl-[acyl-carrier protein] => 3-Oxodecanoyl-[acp]. Octanoyl-[acp] + Malonyl-[acyl-carrier protein] <=> 3-Oxodecanoyl-[acp] + CO2 + Acyl-carrier protein (R04960, EC 2.3.1.-). Catalysed by fatty acid synthase, bacteria type: NQV15_05190.
(14) 3-Oxodecanoyl-[acp] <=> (3R)-3-Hydroxydecanoyl-[acyl-carrier protein]. (3R)-3-Hydroxydecanoyl-[acyl-carrier protein] + NADP+ <=> 3-Oxodecanoyl-[acp] + NADPH (R04534, EC 1.1.1.100, 2.3.1.-). Catalysed by 3-oxoacyl-[acyl-carrier protein] reductase: NQV15_01780, NQV15_03840, fabG, NQV15_07585, NQV15_07795, NQV15_08295; fatty acid synthase, bacteria type: NQV15_05190.
(15) (3R)-3-Hydroxydecanoyl-[acyl-carrier protein] <=> trans-Dec-2-enoyl-[acp]. (3R)-3-Hydroxydecanoyl-[acyl-carrier protein] <=> trans-Dec-2-enoyl-[acp] + H2O (R04535, EC 2.3.1.-). Catalysed by fatty acid synthase, bacteria type: NQV15_05190.
(16) trans-Dec-2-enoyl-[acp] <=> Decanoyl-[acp]. Decanoyl-[acp] + NAD+ <=> trans-Dec-2-enoyl-[acp] + NADH + H+ (R04961, EC 2.3.1.-). Catalysed by fatty acid synthase, bacteria type: NQV15_05190. Alternatively: Decanoyl-[acp] + NADP+ <=> trans-Dec-2-enoyl-[acp] + NADPH + H+ (R04962, EC 1.3.1.104). Catalysed by enoyl-[acyl-carrier protein] reductase III: NQV15_07675, NQV15_14330.
(17) Decanoyl-[acp] + Malonyl-[acyl-carrier protein] => 3-Oxododecanoyl-[acp]. Decanoyl-[acp] + Malonyl-[acyl-carrier protein] <=> 3-Oxododecanoyl-[acp] + CO2 + Acyl-carrier protein (R04963, EC 2.3.1.-). Catalysed by fatty acid synthase, bacteria type: NQV15_05190.
(18) 3-Oxododecanoyl-[acp] <=> (3R)-3-Hydroxydodecanoyl-[acyl-carrier protein]. (3R)-3-Hydroxydodecanoyl-[acyl-carrier protein] + NADP+ <=> 3-Oxododecanoyl-[acp] + NADPH + H+ (R04964, EC 1.1.1.100, 2.3.1.-). Catalysed by 3-oxoacyl-[acyl-carrier protein] reductase: NQV15_01780, NQV15_03840, fabG, NQV15_07585, NQV15_07795, NQV15_08295; fatty acid synthase, bacteria type: NQV15_05190.
(19) (3R)-3-Hydroxydodecanoyl-[acyl-carrier protein] <=> trans-Dodec-2-enoyl-[acp]. (3R)-3-Hydroxydodecanoyl-[acyl-carrier protein] <=> trans-Dodec-2-enoyl-[acp] + H2O (R04965, EC 2.3.1.-). Catalysed by fatty acid synthase, bacteria type: NQV15_05190.
(20) trans-Dodec-2-enoyl-[acp] <=> Dodecanoyl-[acyl-carrier protein]. Dodecanoyl-[acyl-carrier protein] + NAD+ <=> trans-Dodec-2-enoyl-[acp] + NADH + H+ (R04724, EC 2.3.1.-). Catalysed by fatty acid synthase, bacteria type: NQV15_05190. Alternatively: Dodecanoyl-[acyl-carrier protein] + NADP+ <=> trans-Dodec-2-enoyl-[acp] + NADPH + H+ (R04725, EC 1.3.1.104). Catalysed by enoyl-[acyl-carrier protein] reductase III: NQV15_07675, NQV15_14330.
(21) Dodecanoyl-[acyl-carrier protein] + Malonyl-[acyl-carrier protein] => 3-Oxotetradecanoyl-[acp]. Dodecanoyl-[acyl-carrier protein] + Malonyl-[acyl-carrier protein] <=> 3-Oxotetradecanoyl-[acp] + CO2 + Acyl-carrier protein (R04726, EC 2.3.1.-). Catalysed by fatty acid synthase, bacteria type: NQV15_05190.
(22) 3-Oxotetradecanoyl-[acp] <=> (3R)-3-Hydroxytetradecanoyl-[acyl-carrier protein]. (3R)-3-Hydroxytetradecanoyl-[acyl-carrier protein] + NADP+ <=> 3-Oxotetradecanoyl-[acp] + NADPH + H+ (R04566, EC 1.1.1.100, 2.3.1.-). Catalysed by 3-oxoacyl-[acyl-carrier protein] reductase: NQV15_01780, NQV15_03840, fabG, NQV15_07585, NQV15_07795, NQV15_08295; fatty acid synthase, bacteria type: NQV15_05190.
(23) (3R)-3-Hydroxytetradecanoyl-[acyl-carrier protein] <=> trans-Tetradec-2-enoyl-[acp]. (3R)-3-Hydroxytetradecanoyl-[acyl-carrier protein] <=> trans-Tetradec-2-enoyl-[acp] + H2O (R04568, EC 2.3.1.-). Catalysed by fatty acid synthase, bacteria type: NQV15_05190.
(24) trans-Tetradec-2-enoyl-[acp] <=> Tetradecanoyl-[acp]. Tetradecanoyl-[acp] + NAD+ <=> trans-Tetradec-2-enoyl-[acp] + NADH + H+ (R04966, EC 2.3.1.-). Catalysed by fatty acid synthase, bacteria type: NQV15_05190. Alternatively: Tetradecanoyl-[acp] + NADP+ <=> trans-Tetradec-2-enoyl-[acp] + NADPH + H+ (R04967, EC 1.3.1.104). Catalysed by enoyl-[acyl-carrier protein] reductase III: NQV15_07675, NQV15_14330.
(25) Tetradecanoyl-[acp] + Malonyl-[acyl-carrier protein] => 3-Oxohexadecanoyl-[acp]. Tetradecanoyl-[acp] + Malonyl-[acyl-carrier protein] <=> 3-Oxohexadecanoyl-[acp] + CO2 + Acyl-carrier protein (R04968, EC 2.3.1.-). Catalysed by fatty acid synthase, bacteria type: NQV15_05190.
(26) 3-Oxohexadecanoyl-[acp] <=> (3R)-3-Hydroxypalmitoyl-[acyl-carrier protein]. (3R)-3-Hydroxypalmitoyl-[acyl-carrier protein] + NADP+ <=> 3-Oxohexadecanoyl-[acp] + NADPH + H+ (R04543, EC 1.1.1.100, 2.3.1.-). Catalysed by 3-oxoacyl-[acyl-carrier protein] reductase: NQV15_01780, NQV15_03840, fabG, NQV15_07585, NQV15_07795, NQV15_08295; fatty acid synthase, bacteria type: NQV15_05190.
(27) (3R)-3-Hydroxypalmitoyl-[acyl-carrier protein] <=> trans-Hexadec-2-enoyl-[acp]. (3R)-3-Hydroxypalmitoyl-[acyl-carrier protein] <=> trans-Hexadec-2-enoyl-[acp] + H2O (R04544, EC 2.3.1.-). Catalysed by fatty acid synthase, bacteria type: NQV15_05190.
(28) trans-Hexadec-2-enoyl-[acp] <=> Hexadecanoyl-[acp]. Hexadecanoyl-[acp] + NAD+ <=> trans-Hexadec-2-enoyl-[acp] + NADH + H+ (R04969, EC 2.3.1.-). Catalysed by fatty acid synthase, bacteria type: NQV15_05190. Alternatively: Hexadecanoyl-[acp] + NADP+ <=> trans-Hexadec-2-enoyl-[acp] + NADPH + H+ (R04970, EC 1.3.1.104). Catalysed by enoyl-[acyl-carrier protein] reductase III: NQV15_07675, NQV15_14330.

## Fatty acid biosynthesis, initiation (module M00082, partly present)
(1) Acetyl-CoA <=> Malonyl-CoA. ATP + Acetyl-CoA + HCO3- <=> ADP + Orthophosphate + Malonyl-CoA (R00742, EC 6.4.1.2). Catalysed by acetyl-CoA carboxylase, biotin carboxylase subunit: NQV15_07645, NQV15_07760; acetyl-CoA/propionyl-CoA/long-chain acyl-CoA carboxylase, biotin carboxylase, biotin carboxyl carrier protein: NQV15_00345, NQV15_14235.
(2) Malonyl-CoA => Malonyl-[acyl-carrier protein]. Malonyl-CoA + Acyl-carrier protein <=> CoA + Malonyl-[acyl-carrier protein] (R01626, EC 2.3.1.-). Catalysed by fatty acid synthase, bacteria type: NQV15_05190.
(3) From the substrate of step 1: Acetyl-CoA => Acetyl-[acyl-carrier protein]. Acetyl-CoA + Acyl-carrier protein <=> CoA + Acetyl-[acyl-carrier protein] (R01624, EC 2.3.1.-). Catalysed by fatty acid synthase, bacteria type: NQV15_05190.
(4) Acetyl-[acyl-carrier protein] + Malonyl-[acyl-carrier protein] => Acetoacetyl-[acp]. Reaction R04355 (NQV15_05190), as in step 1 of module M00083.

## Further reactions
* Hexadecanoic acid => Palmitoyl-CoA. ATP + Hexadecanoic acid + CoA <=> AMP + Palmitoyl-CoA + Diphosphate (R01280, EC 6.2.1.3). Catalysed by long-chain-fatty-acid---CoA ligase: NQV15_01630, NQV15_05760, NQV15_06810, NQV15_08940, NQV15_15960.
* 3-Oxoacyl-[acyl-carrier protein] <=> (3R)-3-Hydroxyacyl-[acyl-carrier protein]. (3R)-3-Hydroxyacyl-[acyl-carrier protein] + NADP+ <=> 3-Oxoacyl-[acyl-carrier protein] + NADPH + H+ (R02767, EC 1.1.1.100). Catalysed by 3-oxoacyl-[acyl-carrier protein] reductase: NQV15_01780, NQV15_03840, fabG, NQV15_07585, NQV15_07795, NQV15_08295.
* trans-2,3-Dehydroacyl-[acyl-carrier protein] <=> Acyl-[acyl-carrier protein]. Acyl-[acyl-carrier protein] + NADP+ <=> trans-2,3-Dehydroacyl-[acyl-carrier protein] + NADPH + H+ (R01404, EC 1.3.1.104). Catalysed by enoyl-[acyl-carrier protein] reductase III: NQV15_07675, NQV15_14330.
* Hexadecanoyl-[acp] + Malonyl-[acyl-carrier protein] => 3-Oxostearoyl-[acp]. Hexadecanoyl-[acp] + Malonyl-[acyl-carrier protein] <=> 3-Oxostearoyl-[acp] + Acyl-carrier protein + CO2 (R07762, EC 2.3.1.-). Catalysed by fatty acid synthase, bacteria type: NQV15_05190.
* 3-Oxostearoyl-[acp] <=> (3R)-3-Hydroxyoctadecanoyl-[acyl-carrier protein]. 3-Oxostearoyl-[acp] + NADPH + H+ <=> (3R)-3-Hydroxyoctadecanoyl-[acyl-carrier protein] + NADP+ (R07763, EC 1.1.1.100, 2.3.1.-). Catalysed by 3-oxoacyl-[acyl-carrier protein] reductase: NQV15_01780, NQV15_03840, fabG, NQV15_07585, NQV15_07795, NQV15_08295; fatty acid synthase, bacteria type: NQV15_05190.
* (3R)-3-Hydroxyoctadecanoyl-[acyl-carrier protein] <=> (2E)-Octadecenoyl-[acp]. (3R)-3-Hydroxyoctadecanoyl-[acyl-carrier protein] <=> (2E)-Octadecenoyl-[acp] + H2O (R07764, EC 2.3.1.-). Catalysed by fatty acid synthase, bacteria type: NQV15_05190.
* (2E)-Octadecenoyl-[acp] <=> Octadecanoyl-[acyl-carrier protein]. (2E)-Octadecenoyl-[acp] + NADH + H+ <=> Octadecanoyl-[acyl-carrier protein] + NAD+ (R07765, EC 2.3.1.-). Catalysed by fatty acid synthase, bacteria type: NQV15_05190.
* Hexadecanoyl-[acp] => Palmitoyl-CoA. Hexadecanoyl-[acp] + CoA <=> Palmitoyl-CoA + Acyl-carrier protein (R10700, EC 2.3.1.-). Catalysed by fatty acid synthase, bacteria type: NQV15_05190.
* Long-chain fatty acid => Long-chain acyl-CoA. ATP + Long-chain fatty acid + CoA <=> AMP + Diphosphate + Long-chain acyl-CoA (R00390, EC 6.2.1.3). Catalysed by long-chain-fatty-acid---CoA ligase: NQV15_01630, NQV15_05760, NQV15_06810, NQV15_08940, NQV15_15960.
* Malonyl-CoA + Acetyl-CoA => Long-chain acyl-CoA. Acetyl-CoA + n Malonyl-CoA + n NADPH + n NADH + 2n H+ <=> Long-chain acyl-CoA + n CoA + n CO2 + n NADP+ + n NAD+ + n H2O (R12328, EC 2.3.1.-). Catalysed by fatty acid synthase, bacteria type: NQV15_05190.

## Modules complete in this genome
* beta-Oxidation, acyl-CoA synthesis (M00086)
* Fatty acid biosynthesis, elongation (M00083)
